DNA replication in Stackebrandtia albiflava

Class: Genetic information processing. Proteins placed by automatic annotation (unreviewed entries).

Member: ribonucleoside-diphosphate reductase (EC 1.17.4.1). Genes: LX16_3461 (A0A562V4F2), LX16_3462 (A0A562V4F4)
  a 2'-deoxyribonucleoside 5'-diphosphate + [thioredoxin]-disulfide + H2O = a ribonucleoside 5'-diphosphate + [thioredoxin]-dithiol [RHEA:23252]
